Galactose metabolism in Glycyrrhiza glabra

Class: Carbohydrate metabolism. Proteins placed by automatic annotation (unreviewed entries).

Member: UDP-glucose 4-epimerase (EC 5.1.3.2). Genes: UGE (A0A4Y5WRH1)
  UDP-alpha-D-glucose = UDP-alpha-D-galactose [RHEA:22168]
